A KEGG organism pathway
Organism: Micropruina glycogenica (Prokaryotes > Bacteria > Actinomycetota > Micropruina)
The steps and any description are KEGG's general ones. This genome's genes are matched to them by orthology.

[Reactions]
- N-Acylsphingosine => Glucosylceramide. UDP-glucose + N-Acylsphingosine <=> UDP + Glucosylceramide (R01497, EC 2.4.1.80). Catalysed by ceramide glucosyltransferase: MPLG2_2565.
- Digalactosylceramide => Galactosylceramide. Digalactosylceramide + H2O <=> Galactosylceramide + D-Galactose (R04019, EC 3.2.1.22). Catalysed by alpha-galactosidase: MPLG2_3401.
- Lactosylceramide => Glucosylceramide. Lactosylceramide + H2O <=> Glucosylceramide + D-Galactose (R03355, EC 3.2.1.23). Catalysed by beta-galactosidase: lacZ (MPLG2_2796), lacZ (MPLG2_0041).
- alpha-D-Galactosyl-(1->4)-beta-D-galactosyl-(1->4)-beta-D-glucosyl-(1<->1)-ceramide => Lactosylceramide. alpha-D-Galactosyl-(1->4)-beta-D-galactosyl-(1->4)-beta-D-glucosyl-(1<->1)-ceramide + H2O <=> D-Galactose + Lactosylceramide (R03618, EC 3.2.1.22). Catalysed by alpha-galactosidase: MPLG2_3401.

This pathway is Sphingolipid metabolism - Micropruina glycogenica.
KEGG pathway mgg00600
Class: Metabolism > Lipid metabolism
